Chromatin organisation > histone chaperone activities > histone chaperone (NRP)
Glycine max, MapMan bin assignment (MapMan store resource 533)

Identifier: 12.2.7
Parent bin: Chromatin organisation > histone chaperone activities

Genes assigned to this bin (9):
glyma.14g173800 LOC100793432 glyma.07g161400 glyma.01g108500 glyma.03g042100 LOC100809531 LOC100808081 LOC100810307 glyma.03g042200
